CTP biosynthesis via de novo pathway in Actinomadura logoneensis

Class: Pyrimidine metabolism. Proteins placed by automatic annotation (unreviewed entries).

Sub-pathway: UDP from UMP (UMPK route)
Step 1 of 1: UMP kinase (EC 2.7.4.22). Genes: pyrH (DZF91_06595, A0A372JRM8)
  UMP + ATP = UDP + ADP [RHEA:24400]

Sub-pathway: CTP from UDP
Step 2 of 2: CTP synthase (glutamine hydrolyzing) (EC 6.3.4.2). Genes: pyrG (DZF91_27110, A0A372JEX3)
  UTP + L-glutamine + ATP + H2O = CTP + L-glutamate + ADP + phosphate + 2 H(+) [RHEA:26426]
  UTP + NH4(+) + ATP = CTP + ADP + phosphate + 2 H(+) [RHEA:16597]
  L-glutamine + H2O = L-glutamate + NH4(+) [RHEA:15889]
